Monoterpenoid biosynthesis in Vitis vinifera
Subsystem of Path2Models BMID000000140964, a genome-scale metabolic model of Vitis vinifera. It holds 2 reactions and 2 genes.
The model assigns no subsystems; reactions are grouped by the KEGG pathway of their KEGG reaction, so a group may be only a fragment of its pathway. Arrows are two-way because the pipeline did not curate directions.

- H(+) + (2S,5R)-menthone + NADPH <-> (+)-neomenthol + NADP(+) in the intracellular. (+)-neomenthol:NADP+ oxidoreductase (EC 1.1.1.208), encoded by LOC100248214.
- Geranyl diphosphate + H2O <-> diphosphate(3-) + (S)-linalool in the intracellular. geranyl-diphosphate diphosphate-lyase [(3S)-linalool-forming] (EC 4.2.3.-, 4.2.3.25), encoded by LOC100852527.

Genes: LOC100248214, LOC100852527